Organism: Kosakonia oryziphila. Proteins placed by automatic annotation (unreviewed entries).

Sub-pathway: CTP from cytidine
Step 1 of 3: uridine/cytidine kinase (EC 2.7.1.48). Genes: udk (GA0061070_100547, A0A1C4AP12)
  cytidine + ATP = CMP + ADP + H(+) [RHEA:24674]
  uridine + ATP = UMP + ADP + H(+) [RHEA:16825]

Pathway: CTP biosynthesis via salvage pathway (pyrimidine metabolism) in Kosakonia oryziphila.
